RNA biosynthesis > transcriptional regulation > Homeobox  transcription factor superfamily > transcription factor (KNOX)
Salvia bowleyana, MapMan bin assignment (PLAZA 5.0)

Identifier: 15.5.3.4
Parent bin: RNA biosynthesis > transcriptional regulation > Homeobox  transcription factor superfamily

Genes assigned to this bin (10):
- SalBow1G0106
- SalBow1G4508
- SalBow1G8588
- SalBow2G1053
- SalBow4G0593
- SalBow6G3061
- SalBow7G4052
- SalBow7G4076
- SalBow8G0479
- SalBow8G2959
